Aminoacyl-tRNA synthetases in Candidatus Peribacter riflensis

Genome GCA_001430755.1 (Other_Bacteria); 21 of 26 orthologous groups present.

- AlaS, Alanyl-tRNA synthetase (COG0013; EC 6.1.1.7): PeribacterA2_0121 (ALM09516.1, 616 aa)
  tRNA(Ala) + L-alanine + ATP = L-alanyl-tRNA(Ala) + AMP + diphosphate
- ArgS, Arginyl-tRNA synthetase (COG0018; EC 6.1.1.19): PeribacterA2_0623 (ALM09996.1, 564 aa)
  tRNA(Arg) + L-arginine + ATP = L-arginyl-tRNA(Arg) + AMP + diphosphate
- AspS, Aspartyl-tRNA synthetase (COG0173; EC 6.1.1.12): PeribacterA2_1010 (ALM10369.1, 586 aa)
  tRNA(Asp) + L-aspartate + ATP = L-aspartyl-tRNA(Asp) + AMP + diphosphate
- CysS, Cysteinyl-tRNA synthetase (COG0215; EC 6.1.1.16): PeribacterA2_1124 (ALM10478.1, 493 aa)
  tRNA(Cys) + L-cysteine + ATP = L-cysteinyl-tRNA(Cys) + AMP + diphosphate
- GatA, Asp-tRNAAsn/Glu-tRNAGln amidotransferase A subunit or related amidase (COG0154; EC 6.3.5.7): PeribacterA2_1117 (ALM10471.1, 511 aa)
  L-glutamyl-tRNA(Gln) + L-glutamine + ATP + H2O = L-glutaminyl-tRNA(Gln) + L-glutamate + ADP + phosphate + H(+)
- GatB, Asp-tRNAAsn/Glu-tRNAGln amidotransferase B subunit (COG0064): PeribacterA2_0833 (ALM10196.1, 481 aa)
- GatC, Asp-tRNAAsn/Glu-tRNAGln amidotransferase C subunit (COG0721): PeribacterA2_1118 (ALM10472.1, 97 aa)
- GRS1, Glycyl-tRNA synthetase (COG0423; EC 6.1.1.14): PeribacterA2_0281 (ALM09673.1, 466 aa)
  tRNA(Gly) + glycine + ATP = glycyl-tRNA(Gly) + AMP + diphosphate
- HisS, Histidyl-tRNA synthetase (COG0124; EC 6.1.1.21): PeribacterA2_0286 (ALM09678.1, 450 aa)
  tRNA(His) + L-histidine + ATP = L-histidyl-tRNA(His) + AMP + diphosphate + H(+)
- IleS, Isoleucyl-tRNA synthetase (COG0060; EC 6.1.1.5): PeribacterA2_0139 (ALM09534.1, 1469 aa)
  tRNA(Ile) + L-isoleucine + ATP = L-isoleucyl-tRNA(Ile) + AMP + diphosphate
- LeuS, Leucyl-tRNA synthetase (COG0495; EC 6.1.1.4): PeribacterA2_0321 (ALM09712.1, 820 aa)
  tRNA(Leu) + L-leucine + ATP = L-leucyl-tRNA(Leu) + AMP + diphosphate
- LysS, Lysyl-tRNA synthetase (class I) (COG1384; EC 6.1.1.6): PeribacterA2_0003 (ALM09401.1, 533 aa)
  tRNA(Lys) + L-lysine + ATP = L-lysyl-tRNA(Lys) + AMP + diphosphate
- MetG, Methionyl-tRNA synthetase (COG0143; EC 6.1.1.10): PeribacterA2_0630 (ALM10003.1, 487 aa)
  tRNA(Met) + L-methionine + ATP = L-methionyl-tRNA(Met) + AMP + diphosphate
- PheS, Phenylalanyl-tRNA synthetase alpha subunit (COG0016; EC 6.1.1.20): PeribacterA2_0211 (ALM09605.1, 339 aa)
  tRNA(Phe) + L-phenylalanine + ATP = L-phenylalanyl-tRNA(Phe) + AMP + diphosphate + H(+)
- PheT, Phenylalanyl-tRNA synthetase beta subunit (COG0072; EC 6.1.1.20): PeribacterA2_0923 (ALM10284.1, 786 aa)
  tRNA(Phe) + L-phenylalanine + ATP = L-phenylalanyl-tRNA(Phe) + AMP + diphosphate + H(+)
- ProS, Prolyl-tRNA synthetase (COG0442; EC 6.1.1.15): PeribacterA2_0789 (ALM10153.1, 420 aa)
  tRNA(Pro) + L-proline + ATP = L-prolyl-tRNA(Pro) + AMP + diphosphate
- SerS, Seryl-tRNA synthetase (COG0172; EC 6.1.1.11): PeribacterA2_1070 (ALM10426.1, 441 aa)
  (1) tRNA(Ser) + L-serine + ATP = L-seryl-tRNA(Ser) + AMP + diphosphate + H(+). (2) tRNA(Sec) + L-serine + ATP = L-seryl-tRNA(Sec) + AMP + diphosphate + H(+)
- TrpS, Tryptophanyl-tRNA synthetase (COG0180; EC 6.1.1.2): PeribacterA2_0683 (ALM10051.1, 318 aa)
  tRNA(Trp) + L-tryptophan + ATP = L-tryptophyl-tRNA(Trp) + AMP + diphosphate + H(+)
- TyrS, Tyrosyl-tRNA synthetase (COG0162; EC 6.1.1.1): PeribacterA2_0442 (ALM09826.1, 384 aa)
  tRNA(Tyr) + L-tyrosine + ATP = L-tyrosyl-tRNA(Tyr) + AMP + diphosphate + H(+)
- ThrS, Threonyl-tRNA synthetase (COG0441; EC 6.1.1.3): PeribacterA2_0573 (ALM09950.1, 606 aa)
  tRNA(Thr) + L-threonine + ATP = L-threonyl-tRNA(Thr) + AMP + diphosphate + H(+)
- ValS, Valyl-tRNA synthetase (COG0525; EC 6.1.1.9): PeribacterA2_0752 (ALM10117.1, 933 aa)
  tRNA(Val) + L-valine + ATP = L-valyl-tRNA(Val) + AMP + diphosphate
Not found in this genome: AsnS (COG0017), GlyS (COG0751), GlyQ (COG0752), LysU (COG1190), SepRS (COG2024)
